(R)-mevalonate degradation in Aestuariibaculum suncheonense

Class: Metabolic intermediate metabolism. Proteins placed by automatic annotation (unreviewed entries).

Sub-pathway: (S)-3-hydroxy-3-methylglutaryl-CoA from (R)-mevalonate
Step 1 of 1: hydroxymethylglutaryl-CoA reductase (EC 1.1.1.88). Genes: ICJ84_12770 (A0A8J6UBH9)
  (R)-mevalonate + 2 NAD(+) + CoA = (3S)-3-hydroxy-3-methylglutaryl-CoA + 2 NADH + 2 H(+) [RHEA:14833]
